A KEGG organism pathway
Organism: Syngnathoides biaculeatus (alligator pipefish) (Eukaryotes > Animals > Fishes > other Teleostei)
Projected from a reference pathway through KEGG orthologs, so not all of it need apply to this organism.

Reactions
- 2-trans,6-trans-Farnesal => Farnesoic acid. 2-trans,6-trans-Farnesal + NAD+ + H2O <=> Farnesoic acid + NADH + H+ (R08146, EC 1.2.1.3). Catalysed by aldehyde dehydrogenase (NAD+): aldh3a2b (133491440), 133501484, 133501485, 133504480, aldh16a1 (133513932).
- Cholesterol => 7-Dehydrocholesterol. Cholesterol + Oxygen + NADH + H+ <=> 7-Dehydrocholesterol + NAD+ + 2 H2O (R11007, EC 1.14.19.21). Catalysed by cholesterol 7-desaturase: zgc:92275 (133491127).
- Cholesterol => 7-Dehydrocholesterol. Cholesterol + Oxygen + NADPH + H+ <=> 7-Dehydrocholesterol + NADP+ + 2 H2O (R11008, EC 1.14.19.21). Catalysed by cholesterol 7-desaturase: zgc:92275.

The pathway described above: Insect hormone biosynthesis - Syngnathoides biaculeatus (alligator pipefish)
KEGG pathway sbia00981
Class: Metabolism > Metabolism of terpenoids and polyketides
